Organism: Sphagnum fallax
Source: SfallaxCyc enzyme list, placed on PMN pathways by enzyme name (computationally predicted pathway/genome database)

Reaction steps:
1. oleoyl-CoA + H2O => H+ + oleate + coenzyme A (EC 3.1.2.2)
   no enzyme is linked to this step in the database
2. oleate + dioxygen + a reduced [NADPH-hemoprotein reductase] => 18-hydroxyoleate + an oxidized [NADPH-hemoprotein reductase] + H2O (EC 1.14.14.80)
   enzyme: oleate 18-hydroxylase, encoded by Sphfalx09G111900
3. 18-hydroxyoleate + NADP+ => 18-oxo-oleate + NADPH + H+ (EC 1.1.1)
   enzyme: 18-hydroxyoleate dehydrogenase, encoded by Sphfalx13G075400, Sphfalx13G075500, Sphfalx13G075600, Sphfalx15G081300, Sphfalx11G027300
4. 18-oxo-oleate + NADP+ + H2O => α,ω-9Z-octadecenedioate + NADPH + 2 H+ (EC 1.2.1)
   no enzyme is linked to this step in the database
5. a hydroperoxy-fatty-acyl-[lipid] + oleate => 9,10-epoxystearate + a hydroxy-fatty-acyl-[lipid] (EC 1.11.2.3)
   no enzyme is linked to this step in the database
   follows step 1
6. 9,10-epoxystearate + dioxygen + a reduced [NADPH-hemoprotein reductase] => 9,10-epoxy-18-hydroxystearate + H2O + an oxidized [NADPH-hemoprotein reductase] (EC 1.14.14.80)
   no enzyme is linked to this step in the database
7. a hydroperoxy-fatty-acyl-[lipid] + 18-hydroxyoleate => 9,10-epoxy-18-hydroxystearate + a hydroxy-fatty-acyl-[lipid] (EC 1.11.2.3)
   no enzyme is linked to this step in the database
   follows step 2
8. 9,10-epoxy-18-hydroxystearate + H2O => 9,10,18-trihydroxystearate (EC 3.3.2)
   no enzyme is linked to this step in the database
   follows step 6
9. 9,10-epoxystearate + H2O => (9R,10S)-dihydroxystearate (EC 3.3.2)
   no enzyme is linked to this step in the database
   follows step 5
10. (9R,10S)-dihydroxystearate + dioxygen + a reduced [NADPH-hemoprotein reductase] => 9,10,18-trihydroxystearate + H2O + an oxidized [NADPH-hemoprotein reductase] (EC 1.14.14.80)
   no enzyme is linked to this step in the database
11. palmitoyl-CoA + H2O => H+ + palmitate + coenzyme A (EC 3.1.2.2)
   enzyme: palmitoyl-CoA thioesterase, encoded by Sphfalx15G084400, Sphfalx02G075700, Sphfalx03G006300, Sphfalx10G084300, Sphfalx10G112000, Sphfalx04G122900, Sphfalx05G067400
12. palmitate + dioxygen + a reduced [NADPH-hemoprotein reductase] => 16-hydroxypalmitate + an oxidized [NADPH-hemoprotein reductase] + H2O (EC 1.14.14.80)
   no enzyme is linked to this step in the database
13. 16-hydroxypalmitate + NADP+ => H+ + 16-oxo-palmitate + NADPH (EC 1.1.1)
   enzyme: 16-hydroxypalmitate dehydrogenase, encoded by Sphfalx13G075400, Sphfalx13G075500, Sphfalx13G075600, Sphfalx15G081300, Sphfalx11G027300
14. 16-oxo-palmitate + NADP+ + H2O => 2 H+ + hexadecanedioate + NADPH (EC 1.2.1)
   no enzyme is linked to this step in the database
15. 16-hydroxypalmitate + coenzyme A + ATP => 16-hydroxypalmitoyl-CoA + diphosphate + AMP (EC 6.2.1.3)
   no enzyme is linked to this step in the database
   follows step 12
16. 16-hydroxypalmitoyl-CoA + NADPH + dioxygen + H+ => 10,16-dihydroxypalmitoyl-CoA + NADP+ + H2O (EC 1.14.13)
   no enzyme is linked to this step in the database

Genes (13): Sphfalx09G111900, Sphfalx13G075400, Sphfalx13G075500, Sphfalx13G075600, Sphfalx15G081300, Sphfalx11G027300, Sphfalx15G084400, Sphfalx02G075700, Sphfalx03G006300, Sphfalx10G084300, Sphfalx10G112000, Sphfalx04G122900, Sphfalx05G067400

This is the pathway cutin biosynthesis

Identifier: PWY-321
Synonyms: cutin monomer biosynthesis
Pathway class: Epidermal Structures; Fatty Acid and Lipid Biosynthesis
Evidence in the reference record: experimental
References: PMID 18440267, 11493698, 17868380, 16404574

Summary (from the reference record of this pathway):
Above-ground epidermal surfaces of vascular plants are covered by a lipophilic layer known as the cuticle. The cuticle functions as a barrier to control the movement of gas, water and solute, as well as plant pathogens. Plant cuticles are composed of cutin and cuticular wax. Cutin is a polymer comprised of cutin monomers that are attached to each other by an ester linkage. Cutin monomers include C16 and C18 fatty acids and their derivatives, and glycerol. Among the fatty acid derivatives, ω-hydroxy-, polyhydroxy-, and epoxy-fatty acids are typical cutin monomers. α,ω-dicarboxylic acids are signatures of suberin (see suberin monomers biosynthesis), and are generally found in trace level in cutin. However, they count for more than 50% of cutin monomers in Arabidopsis. Among the enzymes characterized for the pathway, the Arabidopsis CYP86A8 and CYP94C1 both catalyze ω:-hydroxylation of fatty acids. However they displayed distinct substrate specificities. While, CYP86A8 was capable hydroxylate palmitate and stearate, but not expoxy fatty acids[PMID 11493698], CYP94C1 more effectively metabolized the latter[PMID 17868380]. A CYP P450 activity detected in soybean also had preference towards fatty acid epoxides.
